# Longevity regulating pathway - multiple species - Anguilla anguilla (European eel)
KEGG pathway aang04213
Organism: Anguilla anguilla (European eel) (Eukaryotes > Animals > Fishes > other Teleostei)
Projected from a reference pathway through KEGG orthologs, so not all of it need apply to this organism.
Class: Organismal Systems > Aging

Aging is a complex process of accumulation of molecular, cellular, and organ damage, leading to loss of function and increased vulnerability to disease and death. Despite the complexity of aging, recent work has shown that dietary restriction (DR) and genetic down-regulation of nutrient-sensing pathways, namely IIS (insulin/insulin-like growth factor signalling) and TOR (target-of- rapamycin) can substantially increase healthy life span of laboratory model organisms. These nutrient signaling pathways are conserved in various organisms. In worms, flies, and mammals, DR reduces signalling through IIS/TOR pathways, deactivating the PI3K/Akt/TOR intracellular signalling cascade and consequently activating the antiaging FOXO family transcription factor(s). In yeast, the effects of DR on life- span extension are associated with reduced activities of the TOR/Sch9 and Ras/PKA pathways and require the serine-threonine kinase Rim15 and transcription factors Gis1 and Msn2/4. These transcription factors (FOXO, DAF-16, Gis1, and Msn2/4) transactivate genes involved in resistance to oxidative stress, energy metabolism, DNA damage repair, glucose metabolism, autophagy and protection of proteins by chaperones.

Interactions and regulation (reference wiring, genes placed by orthology)
- 118216348 [INS] group (118216348 [INS], 118235395 [INS], 118235396 [INS], 118235397 [INS]) activates insrb/118229991 [INSR].
- insrb/118229991 [INSR] activates irs1 group (irs1, irs4b, 118229152 [IRS1], 118214118 [IRS2], 118234975 [IRS2]).
- irs1 group activates pik3cb group (pik3cb, pik3cd, pik3r1, pik3r2, pik3r3b, zgc:158659, 118225726 [PIK3CA_B_D], 118229817 [PIK3CA_B_D], 118206252 [PIK3R1_2_3], 118228853 [PIK3R1_2_3]).
- pik3cb group activates Phosphatidylinositol-3,4,5-trisphosphate.
- Phosphatidylinositol-3,4,5-trisphosphate activates akt2 group (akt2, akt3a, akt1, 118221018 [AKT], 118229023 [AKT], 118236468 [AKT]).
- akt2 group activates adcy1a group (adcy1a, adcy2a, adcy2b, adcy3a, adcy5, adcy7, adcy8, 118233055 [ADCY1], 118228793 [ADCY3], 118208186 [ADCY6], 118227441 [ADCY7], si:dkey-206f10.1, 118217014 [ADCY9], 118219851 [ADCY9]).
- akt2 group inhibits foxo1a group (foxo1a, foxo3b, foxo3a, 118236145 [FOXO1]) by phosphorylation.
- akt2 group activates mtor/akt1s1 by phosphorylation.
- akt2 group indirectly activates prkaa2 group (prkaa2, prkab2, prkab1b, 118206348 [PRKAA], 118213121 [PRKAA], 118212174 [PRKAB], 118233351 [PRKAG]).
- adcy1a group activates 3',5'-Cyclic AMP.
- 3',5'-Cyclic AMP activates prkacba group (prkacba, 118216144 [PKA], 118221335 [PKA], 118228903 [PKA]).
- prkacba group inhibits foxo1a group by phosphorylation.
- foxo1a group induces expression of sod2/118224150 [SOD2], cat and atg5.
- prkaa2 group inhibits mtor/akt1s1.
- mtor/akt1s1 activates rps6kb1a/118209632 [RPS6KB]/118227797 [RPS6KB] by phosphorylation.
- igf1/118219087 [IGF1] activates igf1ra/118227904 [IGF1R].
- igf1ra/118227904 [IGF1R] activates nras group (nras, 118215356 [HRAS], 118227896 [HRAS], zgc:55558, 118218999 [KRAS]).
- nras group activates pik3cb group.
- igf1 group (igf1, 118216348 [INS], 118235395 [INS], 118235396 [INS], 118235397 [INS], 118219087 [IGF1]) activates igf1ra/118227904 [IGF1R].
- igf1ra/118227904 [IGF1R] activates irs1/118229152 [IRS1] and pik3cb group.
- irs1/118229152 [IRS1] activates pik3cb group.
- akt2 group inhibits foxo3b/foxo3a by phosphorylation.
- akt2 group activates mtor by phosphorylation.
- foxo3b/foxo3a induces expression of sod2/sod1/118224150 [SOD2] and hspa1b group (hspa1b, hsc70, hspa8, cryaba, cryabb, 118208951 [HSPA1_6_8], 118211159 [HSPA1_6_8], 118211160 [HSPA1_6_8], 118235937 [HSPA1_6_8]).
- mtor activates rps6kb1a/118209632 [RPS6KB]/118227797 [RPS6KB] by phosphorylation.
- mtor inhibits eif4ebp2.
- eif4ebp2 induces expression of sod2/sod1/118224150 [SOD2] and hspa1b group.
- sirt1 activates foxo1a group.
- prkaa2 group inhibits mtor.
- 118214206 [HDAC1_2]/118230782 [HDAC1_2]/118233348 [HDAC1_2] indirectly inhibits sirt1.
- insrb/118229991 [INSR] activates irs1/118229152 [IRS1] and pik3cd group (pik3cb, pik3cd, zgc:158659, 118225726 [PIK3CA_B_D], 118229817 [PIK3CA_B_D]).
- irs1/118229152 [IRS1] activates pik3cd group.
- pik3cd group activates Phosphatidylinositol-3,4,5-trisphosphate.
- rps6kb1a/118209632 [RPS6KB]/118227797 [RPS6KB] inhibits foxa2/118229308 [FOXA2].
- foxa2/118229308 [FOXA2] induces expression of sod2/118224150 [SOD2] and cat.
- foxo3b/foxo3a induces expression of sod2/118224150 [SOD2] and cat.
- sirt1 activates foxo3b/foxo3a.

Genes
- pik3cb (118209617): phosphatidylinositol 4,5-bisphosphate 3-kinase catalytic subunit beta isoform [K00922; EC 2.7.1.153]
- pik3cd (118211053): phosphatidylinositol 4,5-bisphosphate 3-kinase catalytic subunit delta isoform [K00922; EC 2.7.1.153]
- zgc:158659 (118223556): phosphatidylinositol 4,5-bisphosphate 3-kinase catalytic subunit alpha isoform isoform X1 [K00922; EC 2.7.1.153]
- 118225726: phosphatidylinositol-4,5-bisphosphate 3-kinase catalytic subunit alpha/beta/delta [K00922; EC 2.7.1.153]
- 118229817: phosphatidylinositol-4,5-bisphosphate 3-kinase catalytic subunit alpha/beta/delta [K00922; EC 2.7.1.153]
- 118206252: phosphoinositide-3-kinase regulatory subunit alpha/beta/delta [K02649]
- pik3r1 (118212644): phosphatidylinositol 3-kinase regulatory subunit alpha isoform X1 [K02649]
- pik3r2 (118225456): phosphatidylinositol 3-kinase regulatory subunit beta isoform X1 [K02649]
- pik3r3b (118225588): phosphoinositide-3-kinase, regulatory subunit 3b (gamma) isoform X1 [K02649]
- 118228853: phosphoinositide-3-kinase regulatory subunit alpha/beta/delta [K02649]
- 118215356: GTPase HRas [K02833]
- 118227896: GTPase HRas [K02833]
- hspa1b (118207304): heat shock 70 kDa protein 1B [K03283]
- 118208951: heat shock cognate 70 kDa protein [K03283]
- 118211159: heat shock 70 kDa protein [K03283]
- 118211160: heat shock 70 kDa protein-like [K03283]
- hsc70 (118227979): heat shock cognate 71 kDa protein [K03283]
- 118235937: heat shock cognate 71 kDa protein-like [K03283]
- hspa8 (118235938): heat shock cognate 71 kDa protein [K03283]
- clpb (118209760): caseinolytic peptidase B protein homolog [K03695]
- cat (118214747): catalase [K03781; EC 1.11.1.6]
- 118216144: cAMP-dependent protein kinase catalytic subunit alpha isoform X1 [K04345; EC 2.7.11.11]
- 118221335: cAMP-dependent protein kinase catalytic subunit alpha [K04345; EC 2.7.11.11]
- prkacba (118226503): protein kinase, cAMP-dependent, catalytic, beta a isoform X1 [K04345; EC 2.7.11.11]
- 118228903: cAMP-dependent protein kinase catalytic subunit beta-like isoform X1 [K04345; EC 2.7.11.11]
- akt2 (118209642): RAC-beta serine/threonine-protein kinase [K04456; EC 2.7.11.1]
- akt3a (118217744): RAC-gamma serine/threonine-protein kinase [K04456; EC 2.7.11.1]
- 118221018: RAC-gamma serine\/threonine-protein kinase-like [K04456; EC 2.7.11.1]
- 118229023: RAC-alpha serine\/threonine-protein kinase-like [K04456; EC 2.7.11.1]
- akt1 (118235210): RAC-alpha serine/threonine-protein kinase [K04456; EC 2.7.11.1]
- 118236468: RAC-beta serine\/threonine-protein kinase-like [K04456; EC 2.7.11.1]
- 118216348: insulin [K04526]
- 118235395: insulin-like [K04526]
- 118235396: insulin-like [K04526]
- 118235397: insulin-like [K04526]
- insrb (118225873): insulin receptor b isoform X1 [K04527; EC 2.7.10.1]
- 118229991: insulin receptor-like isoform X1 [K04527; EC 2.7.10.1]
- 118224150: superoxide dismutase, Fe-Mn family [K04564; EC 1.15.1.1]
- sod2 (118229703): superoxide dismutase, Fe-Mn family [K04564; EC 1.15.1.1]
- sod1 (118235973): superoxide dismutase, Cu-Zn family [K04565; EC 1.15.1.1]
- 118209632: ribosomal protein S6 kinase beta-1 isoform X1 [K04688; EC 2.7.11.1]
- 118227797: ribosomal protein S6 kinase beta-2-like isoform X1 [K04688; EC 2.7.11.1]
- rps6kb1a (118234815): ribosomal protein S6 kinase beta-1 [K04688; EC 2.7.11.1]
- igf1ra (118215508): insulin-like growth factor 1a receptor isoform X1 [K05087; EC 2.7.10.1]
- 118227904: insulin-like growth factor 1 receptor isoform X1 [K05087; EC 2.7.10.1]
- 118219087: insulin-like growth factor I, adult form isoform X1 [K05459]
- igf1 (118232412): insulin-like growth factor I isoform X1 [K05459]
- 118214206: histone deacetylase 1-like isoform X1 [K06067; EC 3.5.1.98]
- 118230782: histone deacetylase 2 [K06067; EC 3.5.1.98]
- 118233348: probable histone deacetylase 1-B [K06067; EC 3.5.1.98]
- 118214118: insulin receptor substrate 2-like [K07187]
- irs4b (118223117): insulin receptor substrate 2-B isoform X1 [K07187]
- 118234975: insulin receptor substrate 2-B-like [K07187]
- 118206348: 5'-AMP-activated protein kinase catalytic subunit alpha-1-like [K07198; EC 2.7.11.31]
- 118213121: 5'-AMP-activated protein kinase catalytic subunit alpha-1 [K07198; EC 2.7.11.31]
- prkaa2 (118226632): 5'-AMP-activated protein kinase catalytic subunit alpha-2 [K07198; EC 2.7.11.31]
- 118212174: 5'-AMP-activated protein kinase, regulatory beta subunit [K07199]
- prkab2 (118230088): 5'-AMP-activated protein kinase, regulatory beta subunit [K07199]
- prkab1b (118237573): 5'-AMP-activated protein kinase, regulatory beta subunit [K07199]
- 118233351: 5'-AMP-activated protein kinase subunit gamma-2-like isoform X1 [K07200]
- foxo1a (118209409): forkhead box protein O1 [K07201]
- 118236145: forkhead box protein O1 [K07201]
- mtor (118207974): serine\/threonine-protein kinase mTOR isoform X1 [K07203; EC 2.7.11.1]
- zgc:55558 (118216525): GTPase HRas [K07827]
- 118218999: GTPase KRas [K07827]
- nras (118208260): GTPase NRas [K07828]
- foxa2 (118216592): forkhead box protein A2, hepatocyte nuclear factor 3-beta [K08035]
- 118229308: forkhead box protein A2, hepatocyte nuclear factor 3-beta [K08035]
- adcy1a (118224561): adenylate cyclase type 1 isoform X1 [K08041; EC 4.6.1.1]
- 118233055: adenylate cyclase 1 [K08041; EC 4.6.1.1]
- adcy2a (118225550): adenylate cyclase type 2 isoform X1 [K08042; EC 4.6.1.1]
- adcy2b (118234313): adenylate cyclase type 2b isoform X1 [K08042; EC 4.6.1.1]
- adcy3a (118207103): adenylate cyclase type 3 isoform X1 [K08043; EC 4.6.1.1]
- 118228793: adenylate cyclase 3 [K08043; EC 4.6.1.1]
- adcy5 (118223221): adenylate cyclase type 5 [K08045; EC 4.6.1.1]
- 118208186: adenylate cyclase 6 [K08046; EC 4.6.1.1]
- adcy7 (118215074): adenylate cyclase type 7 isoform X1 [K08047; EC 4.6.1.1]
- 118227441: adenylate cyclase 7 [K08047; EC 4.6.1.1]
- si:dkey-206f10.1 (118229366): adenylate cyclase type 8 [K08048; EC 4.6.1.1]
- adcy8 (118234492): adenylate cyclase type 8 isoform X1 [K08048; EC 4.6.1.1]
- 118217014: adenylate cyclase 9 [K08049; EC 4.6.1.1]
- 118219851: adenylate cyclase 9 [K08049; EC 4.6.1.1]
- atg5 (118236454): autophagy-related protein 5 [K08339]
- foxo3b (118229656): forkhead box protein O3 [K09408]
- foxo3a (118233917): forkhead box protein O3 [K09408]
- cryaba (118209297): crystallin, alpha B, a [K09542]
- cryabb (118235121): crystallin, alpha B, b [K09542]
- sirt1 (118218307): NAD-dependent protein deacetylase sirtuin-1 [K11411; EC 2.3.1.286]
- irs1 (118210068): insulin receptor substrate 1 [K16172]
- 118229152: insulin receptor substrate 1 [K16172]
- akt1s1 (118216957): proline-rich AKT1 substrate 1 [K16184]
- eif4ebp2 (118218089): eukaryotic translation initiation factor 4E binding protein 2 [K18644]
